A KEGG organism pathway
Organism: Thermosulfidibacter takaii (Prokaryotes > Bacteria > Thermosulfidibacterota > Thermosulfidibacter)
Genes are placed on KEGG's reference pathway by orthology. The organism may not use every step.

Reactions
  7-Methyl-3-oxo-6-octenoyl-CoA => 5-Methylhex-4-enoyl-CoA. 7-Methyl-3-oxo-6-octenoyl-CoA + CoA <=> 5-Methylhex-4-enoyl-CoA + Acetyl-CoA (R08091, EC 2.3.1.16). Catalysed by acetyl-CoA acyltransferase: fadA (TST_0171).
  5-Methyl-3-oxo-4-hexenoyl-CoA => 3-Methylcrotonyl-CoA. 5-Methyl-3-oxo-4-hexenoyl-CoA + CoA <=> 3-Methylcrotonyl-CoA + Acetyl-CoA (R08095, EC 2.3.1.16). Catalysed by acetyl-CoA acyltransferase: fadA.

Name of this pathway: Pinene, camphor and geraniol degradation - Thermosulfidibacter takaii
KEGG pathway ttk00907
Class: Metabolism > Metabolism of terpenoids and polyketides
